Ergothioneine biosynthesis in Streptomyces lincolnensis

Class: Amino-acid biosynthesis. Proteins placed by automatic annotation (unreviewed entries).

Member: glutamate--cysteine ligase (EC 6.3.2.2). Genes: egtA (SLINC_7407, A0A1B1MLZ2)
  L-cysteine + L-glutamate + ATP = gamma-L-glutamyl-L-cysteine + ADP + phosphate + H(+) [RHEA:13285]
Member: L-histidine N(alpha)-methyltransferase (EC 2.1.1.44). Genes: egtD (SLINC_7405, A0A0B5KYZ1)
  L-histidine + 3 S-adenosyl-L-methionine = hercynine + 3 S-adenosyl-L-homocysteine + 3 H(+) [RHEA:38471]
Member: gamma-glutamyl hercynylcysteine S-oxide synthase (EC 1.14.99.50). Genes: egtB (SLINC_7408, A0A1B1MML6)
  gamma-L-glutamyl-L-cysteine + hercynine + O2 = gamma-L-glutamyl-hercynylcysteine S-oxide + H2O [RHEA:42672]
Member: gamma-glutamyl hercynylcysteine S-oxide hydrolase (EC 3.5.1.118). Genes: egtC (SLINC_7406, A0A1B1MLZ3)
  gamma-L-glutamyl-hercynylcysteine S-oxide + H2O = S-(hercyn-2-yl)-L-cysteine S-oxide + L-glutamate [RHEA:42684]
